Heme O biosynthesis in Microbacterium foliorum

Class: Porphyrin-containing compound metabolism. Proteins placed by automatic annotation (unreviewed entries).

Sub-pathway: heme O from protoheme
Step 1 of 1: heme o synthase (EC 2.5.1.141). Genes: ctaB (RN50_02220, A0A0F0KGQ2)
  heme b + (2E,6E)-farnesyl diphosphate + H2O = Fe(II)-heme o + diphosphate [RHEA:28070]
